Protein biosynthesis > ribosome biogenesis > large ribosomal subunit (LSU) > LSU proteome > component RPL35
Citrus clementina, MapMan bin assignment (PLAZA 5.0)

Identifier: 17.1.2.1.35
Parent bin: Protein biosynthesis > ribosome biogenesis > large ribosomal subunit (LSU) > LSU proteome

Genes assigned to this bin (2):
- LOC18033728 (60S ribosomal protein L35)
- LOC18043962 (60S ribosomal protein L35)
